N(7)-methylguanine-tRNA biosynthesis in Bacteroides pyogenes

Class: tRNA modification. Proteins placed by automatic annotation (unreviewed entries).

Member: tRNA (guanine(46)-N(7))-methyltransferase (EC 2.1.1.33). Genes: trmB (FNJ60_00055, A0A5D3FVK9)
  guanosine(46) in tRNA + S-adenosyl-L-methionine = N(7)-methylguanosine(46) in tRNA + S-adenosyl-L-homocysteine [RHEA:42708]
